Organism: Ceratophyllum demersum
Source: MapMan bin assignment (PLAZA 5.0)

Genes assigned to this bin (3):
- CDE05G3360
- CDE06G2391
- CDE11G0114

MapMan bin: Chromatin organisation > nucleosome remodeling > CHD chromatin remodeling activities > CHD3-type chromatin remodeling factor (PKL/PKR)
Identifier: 12.4.7.2
Parent bin: Chromatin organisation > nucleosome remodeling > CHD chromatin remodeling activities
